Glycogen biosynthesis in Methylobacterium gnaphalii

Class: Glycan biosynthesis. Proteins placed by automatic annotation (unreviewed entries).

Other members. Genes: glgB (MGN01_34080, A0A512JNX2)
